One subsystem of Hypericibacter-adhaerens (paromita98/RECONSTRUCTION-OF-GENOME-SCALE-METABOLIC-MODEL), a genome-scale metabolic model of Hypericibacter adhaerens: 5 reactions.

1. alpha,alpha-Trehalose glucohydrolase, EC 3.2.1.28
   H2O + TRHL -> 2 D-Glucose  (cytosol)

2. D-glucose 1-epimerase, EC 5.1.3.3
   D-Glucose <-> beta-D-Glucose  (cytosol)

3. aldose-1-epimerase, EC 5.1.3.3
   beta D-Galactose <-> Galactose  (cytosol)

4. R06103, EC 3.2.1.28
   H2O + TRHL -> 2 ALPHA-D-GLUCOSE  (cytosol)

5. Trehalase, EC 3.2.1.28
   H2O + TRHL -> 2 beta-D-Glucose  (cytosol)

Subsystem: trehalose degradation VI (periplasmic)